Organism: Probosciger aterrimus. Proteins placed by automatic annotation (unreviewed entries).

Member: phosphatidylinositol N-acetylglucosaminyltransferase (EC 2.4.1.198). Genes: Piga (PROATE_R12053, A0A7K5FKW2)
  a 1,2-diacyl-sn-glycero-3-phospho-(1D-myo-inositol) + UDP-N-acetyl-alpha-D-glucosamine = a 6-(N-acetyl-alpha-D-glucosaminyl)-1-(1,2-diacyl-sn-glycero-3-phospho)-1D-myo-inositol + UDP + H(+) [RHEA:14789]
Other members. Genes: Pigh (PROATE_R07476, A0A7K5EWM9), Pigs (PROATE_R11680, A0A7K5EYJ8), Pigc (PROATE_R05534, A0A7K5EZD9), Pign (PROATE_R05576, A0A7K5F380), Pigx (PROATE_R01497, A0A7K5F8J6), Pigw (PROATE_R03551, A0A7K5FBN5), Pigl (PROATE_R08012, A0A7K5FDM8), Pigm (PROATE_R05781, A0A7K5FQ85), Pigu (PROATE_R11502, A0A7K5FR96), Pigf (PROATE_R01398, A0A7K5FUN8), Pigp (PROATE_R02867, A0A7K5FV44), Pigv (PROATE_R09432, A0A7K5FXE1), Pigg (PROATE_R07100, A0A7K5FY31)

Pathway: glycosylphosphatidylinositol-anchor biosynthesis (glycolipid biosynthesis) in Probosciger aterrimus.
